Pathway: Amino sugar and nucleotide sugar metabolism - Jonesia denitrificans
KEGG pathway jde00520
Organism: Jonesia denitrificans (Prokaryotes > Bacteria > Actinomycetota > Jonesia)
The steps and any description are KEGG's general ones. This genome's genes are matched to them by orthology.
Class: Metabolism > Glycan biosynthesis and metabolism

UDP-MurNAc biosynthesis, Fru-6P => UDP-MurNAc (module M00995, complete in this genome):
Step 1: D-Fructose 6-phosphate => D-Glucosamine 6-phosphate. L-Glutamine + D-Fructose 6-phosphate <=> L-Glutamate + D-Glucosamine 6-phosphate (R00768, EC 2.6.1.16). Catalysed by glutamine---fructose-6-phosphate transaminase (isomerizing): Jden_0623.
Step 2: D-Glucosamine 6-phosphate <=> alpha-D-Glucosamine 1-phosphate. alpha-D-Glucosamine 1-phosphate <=> D-Glucosamine 6-phosphate (R02060, EC 5.4.2.10). Catalysed by phosphoglucosamine mutase: Jden_0619.
Step 3: alpha-D-Glucosamine 1-phosphate => N-Acetyl-alpha-D-glucosamine 1-phosphate. Acetyl-CoA + alpha-D-Glucosamine 1-phosphate <=> CoA + N-Acetyl-alpha-D-glucosamine 1-phosphate (R05332, EC 2.3.1.157). Catalysed by bifunctional UDP-N-acetylglucosamine pyrophosphorylase / glucosamine-1-phosphate N-acetyltransferase: Jden_1943.
Step 4: N-Acetyl-alpha-D-glucosamine 1-phosphate => UDP-N-acetyl-alpha-D-glucosamine. UTP + N-Acetyl-alpha-D-glucosamine 1-phosphate <=> Diphosphate + UDP-N-acetyl-alpha-D-glucosamine (R00416, EC 2.7.7.23). Catalysed by bifunctional UDP-N-acetylglucosamine pyrophosphorylase / glucosamine-1-phosphate N-acetyltransferase: Jden_1943.
Step 5: UDP-N-acetyl-alpha-D-glucosamine => UDP-N-acetyl-3-(1-carboxyvinyl)-D-glucosamine. Phosphoenolpyruvate + UDP-N-acetyl-alpha-D-glucosamine <=> UDP-N-acetyl-3-(1-carboxyvinyl)-D-glucosamine + Orthophosphate (R00660, EC 2.5.1.7). Catalysed by UDP-N-acetylglucosamine 1-carboxyvinyltransferase: Jden_1684.
Step 6: UDP-N-acetyl-3-(1-carboxyvinyl)-D-glucosamine => UDP-N-acetylmuramate. UDP-N-acetylmuramate + NAD+ <=> UDP-N-acetyl-3-(1-carboxyvinyl)-D-glucosamine + NADH + H+ (R03191, EC 1.3.1.98). Catalysed by UDP-N-acetylmuramate dehydrogenase: Jden_0567. Alternatively: UDP-N-acetylmuramate + NADP+ <=> UDP-N-acetyl-3-(1-carboxyvinyl)-D-glucosamine + NADPH + H+ (R03192, EC 1.3.1.98). Catalysed by UDP-N-acetylmuramate dehydrogenase: Jden_0567.

UDP-Glc biosynthesis, Glc => UDP-Glc (module M00549, complete in this genome):
Step 1: alpha-D-Glucose => alpha-D-Glucose 6-phosphate. ATP + alpha-D-Glucose <=> ADP + alpha-D-Glucose 6-phosphate (R01786, EC 2.7.1.2). Catalysed by glucokinase: Jden_0238, Jden_1441. Alternatively: Polyphosphate + alpha-D-Glucose <=> Polyphosphate + alpha-D-Glucose 6-phosphate (R02189, EC 2.7.1.63). Catalysed by polyphosphate glucokinase: Jden_1492.
Step 2: alpha-D-Glucose 6-phosphate <=> D-Glucose 1-phosphate. D-Glucose 1-phosphate <=> alpha-D-Glucose 6-phosphate (R00959, EC 5.4.2.2). Catalysed by phosphoglucomutase: Jden_0258.
Step 3: D-Glucose 1-phosphate <=> UDP-glucose. UTP + D-Glucose 1-phosphate <=> Diphosphate + UDP-glucose (R00289, EC 2.7.7.9). Catalysed by UTP--glucose-1-phosphate uridylyltransferase: Jden_1273.

GDP-Man biosynthesis, Fru-6P => GDP-Man (module M01000, complete in this genome):
Step 1: D-Fructose 6-phosphate <=> D-Mannose 6-phosphate. D-Mannose 6-phosphate <=> D-Fructose 6-phosphate (R00772, EC 5.3.1.8). Catalysed by mannose-6-phosphate isomerase: Jden_1993.
Step 2: D-Mannose 6-phosphate <=> D-Mannose 1-phosphate (R01818, EC 5.4.2.8). Catalysed by phosphomannomutase: Jden_0834, Jden_1856.
Step 3: D-Mannose 1-phosphate <=> GDP-mannose. GTP + D-Mannose 1-phosphate <=> Diphosphate + GDP-mannose (R00885, EC 2.7.7.13). Catalysed by mannose-1-phosphate guanylyltransferase: Jden_0822.

UDP-Gal biosynthesis, Gal => UDP-Gal (module M00554, complete in this genome):
Step 1: alpha-D-Galactose => alpha-D-Galactose 1-phosphate. ATP + alpha-D-Galactose <=> ADP + alpha-D-Galactose 1-phosphate (R01092, EC 2.7.1.6). Catalysed by galactokinase: Jden_2211.
Step 2: alpha-D-Galactose 1-phosphate <=> UDP-alpha-D-galactose. UDP-glucose + alpha-D-Galactose 1-phosphate <=> D-Glucose 1-phosphate + UDP-alpha-D-galactose (R00955, EC 2.7.7.12). Catalysed by UDPglucose--hexose-1-phosphate uridylyltransferase: Jden_2212.

UDP-Galf biosynthesis, UDP-Glc => UDP-Galf (module M01004, complete in this genome):
Step 1: UDP-glucose <=> UDP-alpha-D-galactose (R00291, EC 5.1.3.2). Catalysed by UDP-glucose 4-epimerase: Jden_2268.
Step 2: UDP-alpha-D-galactose <=> UDP-alpha-D-galactofuranose (R00505, EC 5.4.99.9). Catalysed by UDP-galactopyranose mutase: Jden_2533.

Further reactions:
* UDP-glucose => UDP-glucuronate. UDP-glucose + H2O + 2 NAD+ <=> UDP-glucuronate + 2 NADH + 2 H+ (R00286, EC 1.1.1.22). Catalysed by UDPglucose 6-dehydrogenase: Jden_0034.
* D-Glucosamine 6-phosphate => D-Fructose 6-phosphate. D-Glucosamine 6-phosphate + H2O <=> D-Fructose 6-phosphate + Ammonia (R00765, EC 3.5.99.6). Catalysed by glucosamine-6-phosphate deaminase: Jden_0237.
* Chitin => N-Acetyl-D-glucosamine. Chitin + H2O <=> N-Acetyl-D-glucosamine + Chitin (R01206, EC 3.2.1.14). Catalysed by chitinase: Jden_1381.
* N-Acetyl-D-glucosamine 6-phosphate => D-Glucosamine 6-phosphate. N-Acetyl-D-glucosamine 6-phosphate + H2O <=> D-Glucosamine 6-phosphate + Acetate (R02059, EC 3.5.1.25). Catalysed by N-acetylglucosamine-6-phosphate deacetylase: Jden_0226.
* N-Acetyl-D-glucosamine => N-Acetyl-D-glucosamine 6-phosphate. Protein N(pi)-phospho-L-histidine + N-Acetyl-D-glucosamine <=> Protein histidine + N-Acetyl-D-glucosamine 6-phosphate (R05199, EC 2.7.1.193). Catalysed by sugar PTS system EIIA component: Jden_0939.
* Chitin => Chitobiose. Chitin + H2O <=> Chitobiose + Chitin (R02334, EC 3.2.1.14). Catalysed by chitinase: Jden_1381.
* Chitobiose => N-Acetyl-D-glucosamine. Chitobiose + H2O <=> 2 N-Acetyl-D-glucosamine (R00022, EC 3.2.1.52). Catalysed by hexosaminidase: Jden_0232.
* N-Acetylmuramate => N-Acetylmuramic acid 6-phosphate. N-Acetylmuramate + Protein N(pi)-phospho-L-histidine <=> N-Acetylmuramic acid 6-phosphate + Protein histidine (R08559, EC 2.7.1.192). Catalysed by sugar PTS system EIIA component: Jden_0939.
* alpha-D-Glucose 6-phosphate <=> beta-D-Fructose 6-phosphate (R02740, EC 5.3.1.9). Catalysed by glucose-6-phosphate isomerase: Jden_0370.
* alpha-D-Glucose 6-phosphate <=> D-Fructose 6-phosphate (R13199, EC 5.3.1.9). Catalysed by glucose-6-phosphate isomerase: Jden_0370.
* D-Glucose 1-phosphate <=> ADP-glucose. ATP + D-Glucose 1-phosphate <=> Diphosphate + ADP-glucose (R00948, EC 2.7.7.27). Catalysed by glucose-1-phosphate adenylyltransferase: Jden_1172.
* 1,4-beta-D-Xylan => D-Xylose. D-Xylose + 1,4-beta-D-Xylan <=> 1,4-beta-D-Xylan + H2O (R01433, EC 3.2.1.37). Catalysed by xylan 1,4-beta-xylosidase: Jden_2398.
* UDP-L-arabinose <=> UDP-L-arabinofuranose (R09009, EC 5.4.99.9). Catalysed by UDP-galactopyranose mutase: Jden_2533.
* Arabinan => L-Arabinose. Arabinan + H2O <=> Arabinan + L-Arabinose (R01762, EC 3.2.1.55). Catalysed by alpha-L-arabinofuranosidase: Jden_0364, Jden_0515; arabinoxylan arabinofuranohydrolase: Jden_1928.
* D-Fructose => D-Fructose 6-phosphate. ATP + D-Fructose <=> ADP + D-Fructose 6-phosphate (R00760, EC 2.7.1.4). Catalysed by fructokinase: Jden_0744.
* D-Glucose => alpha-D-Glucose 6-phosphate. Protein N(pi)-phospho-L-histidine + D-Glucose <=> Protein histidine + alpha-D-Glucose 6-phosphate (R02738, EC 2.7.1.199). Catalysed by sugar PTS system EIIA component: Jden_0939.

Modules complete in this genome:
* UDP-Glc biosynthesis, Glc => UDP-Glc (M00549)
* UDP-Gal biosynthesis, Gal => UDP-Gal (M00554)
* UDP-GlcNAc biosynthesis, prokaryotes, Fru-6P => UDP-GlcNAc (M00909)
* UDP-MurNAc biosynthesis, Fru-6P => UDP-MurNAc (M00995)
* UDP-Galf biosynthesis, UDP-Glc => UDP-Galf (M01004)
* GDP-Man biosynthesis, Fru-6P => GDP-Man (M01000)
